L-proline biosynthesis in Galliscardovia ingluviei

Class: Amino-acid biosynthesis. Proteins placed by automatic annotation (unreviewed entries).

Sub-pathway: L-glutamate 5-semialdehyde from L-glutamate
Step 1 of 2: glutamate 5-kinase (EC 2.7.2.11). Genes: proB (GCM10007377_10650, A0A8J3APE2)
  L-glutamate + ATP = L-glutamyl 5-phosphate + ADP [RHEA:14877]
Step 2 of 2: glutamate-5-semialdehyde dehydrogenase (EC 1.2.1.41). Genes: proA (GCM10007377_04440, A0A8J3AHW9)
  L-glutamate 5-semialdehyde + phosphate + NADP(+) = L-glutamyl 5-phosphate + NADPH + H(+) [RHEA:19541]

Sub-pathway: L-proline from L-glutamate 5-semialdehyde
Step 1 of 1: pyrroline-5-carboxylate reductase (EC 1.5.1.2). Genes: proC (GCM10007377_02870, A0A8J3AF77)
  L-proline + NAD(+) = (S)-1-pyrroline-5-carboxylate + NADH + 2 H(+) [RHEA:14105]
  L-proline + NADP(+) = (S)-1-pyrroline-5-carboxylate + NADPH + 2 H(+) [RHEA:14109]
